IL10RA: predicted functional interactions
Reactome functional interaction network. Organism: Homo sapiens.

IL10RA has a predicted functional interaction (classifier score) with AOAH (0.90), BTK (0.91), CD6 (0.88), CSF1R (0.90), CSF2RB (0.92), HCK (0.89), IL21R (0.90), IL2RG (0.88), LILRB1 (0.90), LILRB2 (0.90), LILRB4 (0.93), PTPN22 (0.89).